Organism: Rattus norvegicus (translated from human by orthology)
Evidence: text mining, prediction, high-throughput screens or automatic expansion of pathway diagrams; not curated as such by hand

Text-mined or predicted regulation:
- Transcription factors without a cited paper, each regulates transcription of [this gene product]: A0A8I5ZMQ8, Esr1, Gata2 [PAZAR, DoRothEA confidence D]

Target: A0A8I5ZMJ1
Identifier: A0A8I5ZMJ1